# Lysosome - Mercurialis annua (annual mercury)
KEGG pathway mean04142
Organism: Mercurialis annua (annual mercury) (Eukaryotes > Plants > Eudicots > Spurge family)
Genes are placed on KEGG's reference pathway by orthology. The organism may not use every step.
Only part of this genome's gene assignments is listed here.
Class: Cellular Processes > Transport and catabolism

Genes:
  126682552: 1-phosphatidylinositol-3-phosphate 5-kinase FAB1B [K00921; EC 2.7.1.150]
  126682662: putative 1-phosphatidylinositol-3-phosphate 5-kinase FAB1D isoform X1 [K00921; EC 2.7.1.150]
  126683266: putative 1-phosphatidylinositol-3-phosphate 5-kinase FAB1C [K00921; EC 2.7.1.150]
  126655058: triacylglycerol lipase 2-like [K01052; EC 3.1.1.13]
  126655059: triacylglycerol lipase 2-like isoform X1 [K01052; EC 3.1.1.13]
  126655061: triacylglycerol lipase 2-like [K01052; EC 3.1.1.13]
  126657222: triacylglycerol lipase 2-like [K01052; EC 3.1.1.13]
  126659493: triacylglycerol lipase 1 [K01052; EC 3.1.1.13]
  126677108: uncharacterized protein LOC126677108 [K01074; EC 3.1.2.22]
  126660710: alpha-N-acetylglucosaminidase isoform X1 [K01205; EC 3.2.1.50]
  126673696: alpha-N-acetylglucosaminidase-like [K01205; EC 3.2.1.50]
  126655878: alpha-L-fucosidase 1 [K01206; EC 3.2.1.51]
  126673076: alpha-L-fucosidase 1-like [K01206; EC 3.2.1.51]
  126687335: LOW QUALITY PROTEIN: cathepsin B-like protease 3 [K01363; EC 3.4.22.1]
  126667942: thiol protease aleurain-like [K01366; EC 3.4.22.16]
  126669677: vacuolar-processing enzyme [K01369; EC 3.4.22.34]
  126678671: vacuolar-processing enzyme [K01369; EC 3.4.22.34]
  130015398: vacuolar-processing enzyme-like [K01369; EC 3.4.22.34]
  126660935: probable cysteine protease RD19D [K01373; EC 3.4.22.41]
  126661976: cysteine protease RD19A-like [K01373; EC 3.4.22.41]
  126681215: probable cysteine protease RD19B [K01373; EC 3.4.22.41]
  126670970: LOW QUALITY PROTEIN: probable isoaspartyl peptidase\/L-asparaginase 3 [K01444; EC 3.5.1.26]
  126673673: V-type H+-transporting ATPase subunit H [K02144]
  126671902: V-type proton ATPase catalytic subunit A [K02145; EC 7.1.2.2]
  126674100: V-type H+-transporting ATPase subunit d [K02146]
  126680552: V-type proton ATPase subunit B 2 [K02147]
  126682644: V-type H+-transporting ATPase subunit C [K02148]
  126678957: V-type H+-transporting ATPase subunit D [K02149]
  126678907: V-type H+-transporting ATPase subunit E [K02150]
  126666672: V-type H+-transporting ATPase subunit e [K02153]
  126665106: V-type H+-transporting ATPase 21kDa proteolipid subunit [K03661]
  126660747: clathrin heavy chain [K04646]
  126681137: serine\/threonine-protein kinase TOR isoform X1 [K07203; EC 2.7.11.1]
  126661023: regulatory associated protein of mTOR [K07204]
  126654745: ras-related protein Rab7-like [K07897; EC 3.6.5.2]
  126654867: ras-related protein Rab7 [K07897; EC 3.6.5.2]
  126679765: ras-related protein Rab7 [K07897; EC 3.6.5.2]
  126681543: ras-related protein Rab7 [K07897; EC 3.6.5.2]
  126678208: ADP-ribosylation factor-like protein 8c isoform X1 [K07955]
  126682844: target of rapamycin complex subunit LST8 [K08266]
  126672076: telomere length regulation protein [K11137]
  126686022: AP-2 complex subunit alpha [K11824]
  126682376: AP-2 complex subunit mu-1 [K11826]
  126681684: AP-2 complex subunit sigma-1 [K11827]
  126681212: beta-galactosidase 17 isoform X1 [K12309; EC 3.2.1.23]
  126655184: beta-hexosaminidase 3 isoform X1 [K12373; EC 3.2.1.52]
  126661005: beta-hexosaminidase 1 [K12373; EC 3.2.1.52]
  126682499: beta-hexosaminidase 2 [K12373; EC 3.2.1.52]
  126665640: saposin [K12382]
  126686498: AP-1 complex subunit gamma-1 [K12391]
  126686719: AP-1 complex subunit beta-1 [K12392]
  126686922: AP-3 complex subunit delta [K12396]
  126673772: AP-3 complex subunit mu [K12398]
  126677386: AP-3 complex subunit sigma [K12399]
  126683912: AP-4 complex subunit epsilon-1 [K12400]
  126674735: AP-4 complex subunit mu-like isoform X1 [K12402]
  126668841: AP-4 complex subunit sigma-1 [K12403]
  126679441: amino acid transporter AVT3B [K14209]
  126666868: purple acid phosphatase 17 [K14379; EC 3.1.3.2]
  126682382: purple acid phosphatase 3-like isoform X1 [K14379; EC 3.1.3.2]
  126683469: purple acid phosphatase 3-like [K14379; EC 3.1.3.2]
  126676455: biogenesis of lysosome-related organelles complex 1 subunit 2 [K16750]
  126674987: vacuolar protein sorting-associated protein 29 [K18467]
  126660395: AP-5 complex subunit beta-1 [K19022]
  126669917: AP-5 complex subunit zeta-1 [K19025]
  126655796: spatacsin [K19026]
  126662368: zinc finger FYVE domain-containing protein 26 [K19027]
  126655586: vacuolar protein sorting-associated protein 11 [K20179]
  126676901: vacuolar protein sorting-associated protein 16 [K20180]
  126655190: vacuolar protein sorting-associated protein 18 [K20181]
  126688106: vacuolar protein sorting-associated protein 33A [K20182]
  126677098: Vam6/Vps39-like protein vacuolar protein sorting-associated protein 39 [K20183]
  126655855: vacuolar protein sorting-associated protein 41 [K20184]
  126668858: biogenesis of lysosome-related organelles complex 1 subunit 1 [K20185]
  126667488: TELO2-interacting protein 1 [K20403]
  126661590: oxysterol-binding protein-related protein 3B-like [K20456]
  126671105: KxDL motif-containing protein 1 [K20818]
  126655961: metal transporter Nramp3.2 [K21398]
  126667592: phosphoinositide phosphatase SAC3 isoform X1 [K22913; EC 3.1.3.-]
